heptaprenyl diphosphate biosynthesis

Organism: Zea mays Tzi8
Source: MaizeGDB_E2P2_Tzi8 E2P2 pathway table (computationally predicted pathway/genome database)

Identifier: PWY-5807
Pathway class: All-trans Polyprenyl Diphosphate Biosynthesis
Linked pathways: (2E,6E)-farnesyl diphosphate -> trans, trans-farnesyl diphosphate biosynthesis
Evidence in the reference record: computational

Summary (from the reference record of this pathway):
In this pathway multiple units of isopentenyl diphosphate (IPP) undergo a series of polymerizations to form a polyisoprenoid chain.

The sequential addition of isoprenyl units to (2E,6E)-farnesyl diphosphate is performed by polyprenyl diphosphate synthase enzymes such as the Escherichia coli enzyme octaprenyl diphosphate synthase.

Additional isoprenoid units are added to a maximal length that is determined by the specific enzyme. Most organisms generate polyprenyl chains of predominantly one length. Once completed, the polyprenyl chain is incorporated into other molecules, such as quinones. The enzyme that attaches the polyprenyl chain to the quinone precursor molecule does not have a preference towards a particular length. Thus, the length of the polyprenyl chain in the mature quinone molecule is determined by the predominant polyprenyl diphosphate synthase enzyme of the organism.

In most organisms there is one type of a predominant quinone, with a specific polyprenyl chain length. However, most organisms also have minor amounts of quinones with a different polyprenyl chain length.

Organisms whose main quinone contains a chain of 7 isoprenyl units include some Gram-negative bacteria (for example, the gliding bacterium Flexibacter elegans and the phototroph Allochromatium vinosum strain D), but mostly Gram-positive bacteria, such as many members of the Bacillus, Staphylococcus and Listeria genera. For a review detailing the polyprenyl chain length in different bacteria, see [PMID 7022156].

Steps:
1. (2E,6E)-farnesyl diphosphate + 4 3-methylbut-3-en-1-yl diphosphate => all-trans-heptaprenyl diphosphate + 4 diphosphate (EC 2.5.1.30; TRANS-HEXAPRENYLTRANSTRANSFERASE-RXN)
   enzyme: heptaprenyl diphosphate synthase, encoded by Zm00042ab320960, Zm00042ab335390, Zm00042ab383810

Genes (3): Zm00042ab320960, Zm00042ab335390, Zm00042ab383810
